# RNA biosynthesis > RNA polymerase III-dependent transcription > TFIIIe transcription factor complex

Organism: Punica granatum
Source: MapMan bin assignment (PLAZA 5.0)

RNA biosynthesis > RNA polymerase III-dependent transcription > TFIIIe transcription factor complex > component RPC82 (1):
PGR142G1152

RNA biosynthesis > RNA polymerase III-dependent transcription > TFIIIe transcription factor complex > component RPC34 (1):
- PGR044G0538

RNA biosynthesis > RNA polymerase III-dependent transcription > TFIIIe transcription factor complex > component RPC31 (1):
- PGR102G1058

Identifier: 15.4.5
Parent bin: RNA biosynthesis > RNA polymerase III-dependent transcription
Child terms with annotated genes: RNA biosynthesis > RNA polymerase III-dependent transcription > TFIIIe transcription factor complex > component RPC82 (1); RNA biosynthesis > RNA polymerase III-dependent transcription > TFIIIe transcription factor complex > component RPC34 (1); RNA biosynthesis > RNA polymerase III-dependent transcription > TFIIIe transcription factor complex > component RPC31 (1)
